A KEGG organism pathway
Organism: Cyclopterus lumpus (lumpfish) (Eukaryotes > Animals > Fishes > other Teleostei)
Genes are placed on KEGG's reference pathway by orthology. The organism may not use every step.

[Reaction sequence 1 (genes listed for only part of it)]
Step 1: [Protein]-L-serine + UDP-N-acetyl-D-galactosamine => Tn antigen. UDP-N-acetyl-D-galactosamine + [Protein]-L-serine <=> UDP + Tn antigen (R05907, EC 2.4.1.41). Catalysed by polypeptide N-acetylgalactosaminyltransferase: 117726420, galnt14 (117727715), galnt18b (117728708), 117732046, 117732549, 117732988, galnt6 (117734040), galnt7 (117734929), galnt9 (117736498), galnt4 (117738854), 117739042, galnt12 (117739104), galnt17 (117741553), 117742753, 117743209, galnt1 (117745184), galnt11 (117749812), galnt13 (117750329), galnt2 (117750628), 117750727, galnt3 (117750987), galnt16 (117751509).
Step 2: Tn antigen => Thomsen-Friedenreich antigen. UDP-D-galactose + Tn antigen <=> UDP + Thomsen-Friedenreich antigen (R05908, EC 2.4.1.122). Catalysed by glycoprotein-N-acetylgalactosamine 3-beta-galactosyltransferase: c1galt1lb (117730320), c1galt1la (117733807), c1galt1a (117739600); C1GALT1-specific chaperone 1: c1galt1c1 (117737679).
Step 3: Thomsen-Friedenreich antigen => (Gal)1 (GalNAc)1 (GlcNAc)1 (Ser/Thr)1. UDP-N-acetyl-D-glucosamine + Thomsen-Friedenreich antigen <=> UDP + G00025 (R05912, EC 2.4.1.102). Catalysed by N-acetylglucosaminyltransferase 3, mucin type: gcnt3 (117732366); beta-1,6-N-acetylglucosaminyltransferase 4: 117740375.
Step 4: From the product of step 1: Tn antigen => (GalNAc)1 (GlcNAc)1 (Ser/Thr)1. Reaction R05909. No gene is listed for this step.
Step 5: (GalNAc)1 (GlcNAc)1 (Ser/Thr)1 => (GalNAc)1 (GlcNAc)2 (Ser/Thr)1. UDP-N-acetyl-D-glucosamine + G00028 <=> UDP + G00029 (R05915, EC 2.4.1.148). Catalysed by N-acetylglucosaminyltransferase 3, mucin type: gcnt3.
Step 6: From the product of step 1: Tn antigen => (GalNAc)1 (GlcNAc)1 (Ser/Thr)1. Reaction R05910. No gene is listed for this step.

[Further reactions]
- Thomsen-Friedenreich antigen => Sialyl T antigen. CMP-N-acetylneuraminate + Thomsen-Friedenreich antigen <=> CMP + Sialyl T antigen (R05913, EC 2.4.3.4). Catalysed by beta-galactoside alpha-2,3-sialyltransferase (sialyltransferase 4A): 117738950; beta-galactoside alpha-2,3-sialyltransferase (sialyltransferase 4B): st3gal2 (117732054).
- Sialyl T antigen => (Gal)1 (GalNAc)1 (Neu5Ac)2 (Ser/Thr)1. CMP-N-acetylneuraminate + Sialyl T antigen <=> CMP + G00027 (R05914, EC 2.4.3.3, 2.4.3.7). Catalysed by N-acetylgalactosaminide alpha-2,6-sialyltransferase (sialyltransferase 7C): st6galnac3 (117746549); N-acetylgalactosaminide alpha-2,6-sialyltransferase (sialyltransferase 7D): st6galnac4 (117740316); alpha-N-acetylgalactosaminide alpha-2,6-sialyltransferase (sialyltransferase 7B): st6galnac (117748366).
- Thomsen-Friedenreich antigen => (Gal)1 (GalNAc)1 (Neu5Ac)1 (Ser/Thr)1. CMP-N-acetylneuraminate + Thomsen-Friedenreich antigen <=> CMP + G10794 (R12704, EC 2.4.3.3). Catalysed by alpha-N-acetylgalactosaminide alpha-2,6-sialyltransferase (sialyltransferase 7B): st6galnac.
- Thomsen-Friedenreich antigen => (Gal)1 (GalNAc)1 (GlcNAc)1 (Ser/Thr)1. UDP-N-acetyl-D-glucosamine + Thomsen-Friedenreich antigen <=> UDP + G13153 (R12705). Catalysed by beta-1,3-N-acetylglucosaminyltransferase 3: 117729613.
- (GalNAc)1 (GlcNAc)1 (Ser/Thr)1 => (Gal)1 (GalNAc)1 (GlcNAc)1 (Ser/Thr)1. UDP-D-galactose + G00031 <=> UDP + G00032 (R07628, EC 2.4.1.-). Catalysed by beta-1,4-galactosyltransferase 5: b4galt5 (117733725).

The pathway described above: Mucin type O-glycan biosynthesis - Cyclopterus lumpus (lumpfish)
KEGG pathway clum00512
Class: Metabolism > Glycan biosynthesis and metabolism
